Tas2r117
Organism: Mus musculus (translated from human by orthology)
Identifier: Q7M715
Protein name: Taste receptor type 2 member 117

Regulation collected from pathway and interaction resources:
Foxp3 (Forkhead box protein P3) regulates transcription of Tas2r117 [HTRIdb; PMID 20554955]